Glycine biosynthesis in Maritimibacter alkaliphilus HTCC2654

Class: Amino-acid biosynthesis. Proteins placed by automatic annotation (unreviewed entries).

Sub-pathway: glycine from L-serine
Step 1 of 1: glycine hydroxymethyltransferase (EC 2.1.2.1). Genes: glyA (RB2654_20773, A3VAW5)
  (6R)-5,10-methylene-5,6,7,8-tetrahydrofolate + glycine + H2O = (6S)-5,6,7,8-tetrahydrofolate + L-serine [RHEA:15481]
